XMP biosynthesis via de novo pathway in Neoaquamicrobium microcysteis

Class: Purine metabolism. Proteins placed by automatic annotation (unreviewed entries).

Sub-pathway: XMP from IMP
Step 1 of 1: IMP dehydrogenase (EC 1.1.1.205). Genes: guaB (FY036_12685, A0A5D4GUX7)
  IMP + NAD(+) + H2O = XMP + NADH + H(+) [RHEA:11708]
